Organism: Brassica rapa
Source: MapMan bin assignment (PLAZA 5.0)

Genes assigned to this bin (5):
BraA07t30781Z, BraA08t34699Z, BraA09t36021Z, BraA02t06662Z, BraA02t08614Z

MapMan bin: Protein biosynthesis > ribosome biogenesis > large ribosomal subunit (LSU) > LSU proteome > component RPL34
Identifier: 17.1.2.1.34
Parent bin: Protein biosynthesis > ribosome biogenesis > large ribosomal subunit (LSU) > LSU proteome
